Isopentenyl diphosphate biosynthesis via mevalonate pathway in Cladophialophora immunda

Class: Isoprenoid biosynthesis. Proteins placed by automatic annotation (unreviewed entries).

Sub-pathway: isopentenyl diphosphate from (R)-mevalonate
Step 1 of 3: mevalonate kinase (EC 2.7.1.36). Genes: PV07_09535 (A0A0D1ZF69)
  (R)-mevalonate + ATP = (R)-5-phosphomevalonate + ADP + H(+) [RHEA:17065]
Step 2 of 3: phosphomevalonate kinase (EC 2.7.4.2). Genes: PV07_01046 (A0A0D2CWI3)
  (R)-5-phosphomevalonate + ATP = (R)-5-diphosphomevalonate + ADP [RHEA:16341]
Step 3 of 3: diphosphomevalonate decarboxylase (EC 4.1.1.33). Genes: PV07_03674 (A0A0D2D8T1)
  (R)-5-diphosphomevalonate + ATP = isopentenyl diphosphate + ADP + CO2 + phosphate [RHEA:23732]
